Organism: Sulfitobacter undariae. Proteins placed by automatic annotation (unreviewed entries).

Member: glucose-6-phosphate isomerase (EC 5.3.1.9). Genes: pgi (GGR95_002121, A0A7W6H0C3)
  alpha-D-glucose 6-phosphate = beta-D-fructose 6-phosphate [RHEA:11816]
Member: triose-phosphate isomerase (EC 5.3.1.1). Genes: tpiA (GGR95_002268, A0A7W6E9S8)
  D-glyceraldehyde 3-phosphate = dihydroxyacetone phosphate [RHEA:18585]
Member: phosphoenolpyruvate carboxykinase (ATP) (EC 4.1.1.49). Genes: pckA (GGR95_000282, A0A7W6E0U9)
  oxaloacetate + ATP = phosphoenolpyruvate + ADP + CO2 [RHEA:18617]
Member: pyruvate carboxylase (EC 6.4.1.1). Genes: GGR95_001250 (A0A7W6H1C6)
  hydrogencarbonate + pyruvate + ATP = oxaloacetate + ADP + phosphate + H(+) [RHEA:20844]

Pathway: gluconeogenesis (carbohydrate biosynthesis) in Sulfitobacter undariae.
